Lysine biosynthesis in Methanolacinia petrolearia DSM 11571

Genome GCF_000147875.1 (Euryarchaeota); 9 of 12 orthologous groups present.

- MetL1, Aspartate kinase (COG0527; EC 2.7.2.4): MPET_RS13365 (WP_013330566.1, 462 aa)
  L-aspartate + ATP = 4-phospho-L-aspartate + ADP
- Asd, Aspartate-semialdehyde dehydrogenase (COG0136; EC 1.2.1.11): MPET_RS06540 (WP_013329227.1, 339 aa)
  L-aspartate 4-semialdehyde + phosphate + NADP(+) = 4-phospho-L-aspartate + NADPH + H(+)
- DapA, 4-hydroxy-tetrahydrodipicolinate synthase (COG0329; EC 4.3.3.7): MPET_RS06530 (WP_013329224.1, 291 aa)
  L-aspartate 4-semialdehyde + pyruvate = (2S,4S)-4-hydroxy-2,3,4,5-tetrahydrodipicolinate + H2O + H(+)
- DapB, 4-hydroxy-tetrahydrodipicolinate reductase (COG0289; EC 1.17.1.8): MPET_RS06535 (WP_013329225.1, 253 aa)
  (1) (S)-2,3,4,5-tetrahydrodipicolinate + NAD(+) + H2O = (2S,4S)-4-hydroxy-2,3,4,5-tetrahydrodipicolinate + NADH + H(+). (2) (S)-2,3,4,5-tetrahydrodipicolinate + NADP(+) + H2O = (2S,4S)-4-hydroxy-2,3,4,5-tetrahydrodipicolinate + NADPH + H(+)
- DapF, Diaminopimelate epimerase (COG0253; EC 5.1.1.7): MPET_RS09605 (WP_013329829.1, 286 aa)
  (2S,6S)-2,6-diaminopimelate = meso-2,6-diaminopimelate
- LysA, Diaminopimelate decarboxylase (COG0019; EC 4.1.1.20): MPET_RS03555 (WP_013328656.1, 431 aa), MPET_RS04300 (WP_013328792.1, 392 aa)
  meso-2,6-diaminopimelate + H(+) = L-lysine + CO2
- ARO8, 2-aminoadipate aminotransferase (COG1167; EC 2.6.1.39): MPET_RS02695 (WP_048130945.1, 388 aa), MPET_RS08665 (WP_013329644.1, 393 aa)
  L-2-aminoadipate + 2-oxoglutarate = 2-oxoadipate + L-glutamate
- LysX, LysW-2-aminoadipate ligase (COG0189; EC 6.3.2.43): MPET_RS06645 (WP_013329247.1, 265 aa)
  [amino-group carrier protein]-C-terminal-L-glutamate + L-2-aminoadipate + ATP = [amino-group carrier protein]-C-terminal-N-(1,4-dicarboxybutan-1-yl)-L-glutamine + ADP + phosphate + H(+)
- Saccharopine reductase, EC 1.5.1.10 (COG1748): MPET_RS04305 (WP_013328793.1, 395 aa)
Not found in this genome: DapD (COG2171), AbgB (COG1473), Lys2b (COG3320)
